IMP biosynthesis via salvage pathway in Ruegeria denitrificans

Class: Purine metabolism. Proteins placed by automatic annotation (unreviewed entries).

Sub-pathway: IMP from hypoxanthine
Step 1 of 1: hypoxanthine phosphoribosyltransferase (EC 2.4.2.8). Genes: hpt (RUE5091_01731, A0A0P1I8E5)
  IMP + diphosphate = hypoxanthine + 5-phospho-alpha-D-ribose 1-diphosphate [RHEA:17973]
  GMP + diphosphate = guanine + 5-phospho-alpha-D-ribose 1-diphosphate [RHEA:25424]
